Tbca
Organism: Rattus norvegicus (translated from human by orthology)
Evidence: text mining, prediction, high-throughput screens or automatic expansion of pathway diagrams; not curated as such by hand
Identifier: Q6PEC1
Protein name: Tubulin-specific chaperone A

Text-mined or predicted regulation:
1. Esr1 regulates transcription of Tbca [HTRIdb, PAZAR, DoRothEA confidence D; PMID 18414489]
2. Transcription factors without a cited paper, each regulates transcription of Tbca: A0A0G2K7Q3, A6HL66, A6ILF7, B0BMU5, Gata1, Gtf2b, Hmbox1, Maff, Mafg, Relb [ReMap, DoRothEA confidence D]; A0A8I5ZMQ8, Egr1, Ets1, Fos, Foxa1, Foxp1, Gata3, Hnf4a, Mitf, Prdm14, Runx1, Tal1, Tfap2c [PAZAR, DoRothEA confidence D]; Ep300, Jun [ENCODE-distal]; Tp53 [ARACNe-GTEx, PAZAR, ReMap, DoRothEA confidence B]